Organism: Triticum dicoccoides
Source: MapMan bin assignment (PLAZA 5.0)

Genes assigned to this bin (4):
TRIDC4AG025910, TRIDC2AG050520, TRIDC3AG045340, TRIDC1BG032390

MapMan bin: Photosynthesis > photophosphorylation > photosystem I > PS-I complex > component PsaJ
Identifier: 1.1.4.2.10
Parent bin: Photosynthesis > photophosphorylation > photosystem I > PS-I complex
